Organism: Jhaorihella thermophila. Proteins placed by automatic annotation (unreviewed entries).

Sub-pathway: L-tryptophan from chorismate
Step 1 of 5: anthranilate synthase (EC 4.1.3.27). Genes: trpE (SAMN05421751_101141, A0A1H5RTC4)
  chorismate + L-glutamine = anthranilate + pyruvate + L-glutamate + H(+) [RHEA:21732]
Step 2 of 5: anthranilate phosphoribosyltransferase (EC 2.4.2.18). Genes: trpD (SAMN05421751_101138, A0A1H5RUA6)
  N-(5-phospho-beta-D-ribosyl)anthranilate + diphosphate = 5-phospho-alpha-D-ribose 1-diphosphate + anthranilate [RHEA:11768]
Step 3 of 5: phosphoribosylanthranilate isomerase (EC 5.3.1.24). Genes: trpF (SAMN05421751_11158, A0A1H5XJ25)
  N-(5-phospho-beta-D-ribosyl)anthranilate = 1-(2-carboxyphenylamino)-1-deoxy-D-ribulose 5-phosphate [RHEA:21540]
Step 4 of 5: indole-3-glycerol-phosphate synthase (EC 4.1.1.48). Genes: trpC (SAMN05421751_101136, A0A1H5RU67)
  1-(2-carboxyphenylamino)-1-deoxy-D-ribulose 5-phosphate + H(+) = (1S,2R)-1-C-(indol-3-yl)glycerol 3-phosphate + CO2 + H2O [RHEA:23476]
Step 5 of 5: tryptophan synthase (EC 4.2.1.20). Genes: trpB (SAMN05421751_103117, A0A1H5TZ79), trpA (SAMN05421751_11027, A0A1H5X7S6)
  (1S,2R)-1-C-(indol-3-yl)glycerol 3-phosphate + L-serine = D-glyceraldehyde 3-phosphate + L-tryptophan + H2O [RHEA:10532]

Pathway: L-tryptophan biosynthesis (amino-acid biosynthesis) in Jhaorihella thermophila.
